One subsystem of EMBL GEMs Gluconobacter oxydans H24, a genome-scale metabolic model of Gluconobacter oxydans H24: 3 reactions and 3 genes.
The model file names no subsystems; reactions are grouped by the subsystem or pathway that their identifiers have in BiGG, VMH, KEGG or MetaCyc, so a group may be only a fragment of its pathway.

reaction | equation | compartment | EC | gene rule | PMID
Acyl-CoA dehydrogenase (butanoyl-CoA) | Crotonoyl-CoA + H+ + NADH => Butanoyl-CoA + NAD+ | cytosol | 1.3.99.2 | WP_015072584.1 or WP_015074300.1 | -
Acyl-CoA dehydrogenase (hexanoyl-CoA) | H+ + Trans-Hex-2-enoyl-CoA + NADH => Hexanoyl-CoA (n-C6:0CoA) + NAD+ | cytosol | 1.3.1.44 | WP_015072584.1 | -
Fatty acid  CoA ligase  tetradecanoate | ATP + CoA + Tetradecanoate (n-C14:0) => AMP + Diphosphate + Tetradecanoyl-CoA (n-C14:0CoA) | cytosol | - | WP_015074423.1 | -

Genes: WP_015072584.1, WP_015074300.1, WP_015074423.1

Subsystem: Fatty Acid Degradation